Organism: Allolucifera butyrica. Proteins placed by automatic annotation (unreviewed entries).

Member: thymidylate synthase (FAD) (EC 2.1.1.148). Genes: thyX (LUCI_3783, A0A498RC45)
  dUMP + (6R)-5,10-methylene-5,6,7,8-tetrahydrofolate + NADPH + H(+) = dTMP + (6S)-5,6,7,8-tetrahydrofolate + NADP(+) [RHEA:29043]

Pathway: dTTP biosynthesis (pyrimidine metabolism) in Allolucifera butyrica.
